# Predicted complex CWC25-HDAC11-RSRC1
Organism: Homo sapiens
Complex Portal accession: CPX-19129

Components:
HDAC11 (Histone deacetylase 11, UniProt Q96DB2)
RSRC1 (Serine/Arginine-related protein 53, UniProt Q96IZ7)
CWC25 (Pre-mRNA-splicing factor CWC25 homolog, UniProt Q9NXE8)

hu.MAP: huMAP3_09849.1
Evidence: machine learning method evidence used in automatic assertion (ECO:0008004)